XMP biosynthesis via de novo pathway in Sphingopyxis italica

Class: Purine metabolism. Proteins placed by automatic annotation (unreviewed entries).

Sub-pathway: XMP from IMP
Step 1 of 1: IMP dehydrogenase (EC 1.1.1.205). Genes: guaB (GGR90_000039, A0A7X6B7M7)
  IMP + NAD(+) + H2O = XMP + NADH + H(+) [RHEA:11708]
